# Protein biosynthesis > organelle machinery > plastidial ribosome biogenesis > rRNA maturation > endoribonuclease (SOT1)

Organism: Spirodela polyrhiza
Source: MapMan bin assignment (MapMan store resource 545)

Genes assigned to this bin (1):
- spipo5g0062600

Identifier: 17.6.2.1.4
Parent bin: Protein biosynthesis > organelle machinery > plastidial ribosome biogenesis > rRNA maturation
